Organism: Amborella trichopoda
Source: MapMan bin assignment (PLAZA 5.0)

Large subunit epsilon (1):
ATR0069G035

Large subunit beta (1):
ATR0315G064

Medium subunit mu (1):
ATR0022G010

Small subunit sigma (1):
ATR0705G079

MapMan bin: Vesicle trafficking > post-Golgi trafficking > clathrin coated vesicle (CCV) machinery > AP-4 vacuole cargo adaptor complex
Identifier: 22.3.1.5
Parent bin: Vesicle trafficking > post-Golgi trafficking > clathrin coated vesicle (CCV) machinery
Child terms with annotated genes: Vesicle trafficking > post-Golgi trafficking > clathrin coated vesicle (CCV) machinery > AP-4 vacuole cargo adaptor complex > large subunit epsilon (AP4E) (1); Vesicle trafficking > post-Golgi trafficking > clathrin coated vesicle (CCV) machinery > AP-4 vacuole cargo adaptor complex > large subunit beta (AP4B) (1); Vesicle trafficking > post-Golgi trafficking > clathrin coated vesicle (CCV) machinery > AP-4 vacuole cargo adaptor complex > medium subunit mu (AP4M) (1); Vesicle trafficking > post-Golgi trafficking > clathrin coated vesicle (CCV) machinery > AP-4 vacuole cargo adaptor complex > small subunit sigma (AP4S) (1)
